Starch and sucrose metabolism in Capnocytophaga haemolytica CCUG 32990
Subsystem of EMBL GEMs Capnocytophaga haemolytica CCUG 32990, a genome-scale metabolic model of Capnocytophaga haemolytica CCUG 32990. It holds 3 reactions and 3 genes.
The model file names no subsystems; reactions are grouped by the subsystem or pathway that their identifiers have in BiGG, VMH, KEGG or MetaCyc, so a group may be only a fragment of its pathway.

reaction | equation | compartment | EC | gene rule | PMID
Beta-glucosidase | H2O + Cellobiose -> 2 D-Glucose | cytosol | 3.2.1.74 | WP_082752961.1 | -
Alpha glucosidase | H2O + Maltose -> 2 D-Glucose | cytosol | 3.2.1.20 | WP_066428916.1 | -
Maltose phosphorylase | Maltose + Phosphate -> D-Glucose + Beta D Glucose 1 phosphate | cytosol | 2.4.1.8 | WP_066427752.1 | -

Genes: WP_082752961.1, WP_066428916.1, WP_066427752.1